Prephenate biosynthesis in Mycobacterium paraffinicum

Class: Metabolic intermediate biosynthesis. Proteins placed by automatic annotation (unreviewed entries).

Sub-pathway: prephenate from chorismate
Step 1 of 1: chorismate mutase (EC 5.4.99.5). Genes: BRW65_09845 (A0A1Q4HWR3)
  chorismate = prephenate [RHEA:13897]
